O-Antigen repeat unit biosynthesis - Serratia sp. AS12
KEGG pathway srs00542
Organism: Serratia sp. AS12 (Prokaryotes > Bacteria > Enterobacteria > Serratia)
The steps and any description are KEGG's general ones. This genome's genes are matched to them by orthology.
Class: Metabolism > Glycan biosynthesis and metabolism

Genes
* SerAS12_0123: undecaprenyl-phosphate alpha-N-acetylglucosaminyl 1-phosphatetransferase [K02851; EC 2.7.8.33, 2.7.8.35]
* SerAS12_2978: undecaprenyl-phosphate alpha-N-acetylglucosaminyl 1-phosphatetransferase [K02851; EC 2.7.8.33, 2.7.8.35]
